Exchange and demand reactions in Frankia sp.
Subsystem of Frankia sp. Ccl3 SEED model (ModelSEED/ProjectNotebooks), a genome-scale metabolic model of Frankia sp.. It holds 68 reactions.

Boundary reactions, extracellular, both ways: Urea; Thiamin; met-L-ala-L; L-Isoleucine; Maltose; Vitamin B12r; Ca2+; H2O; ala-L-glu-L; D-Glucose; chromate; gly-asp-L; Gly-Cys; gly-pro-L; Sulfate; MOPS; Gly-Phe; ethanesulfonate; Vitamin B12; L-Valine; Gly-Tyr; Phosphate; Nitrite; NH3; Fe2+; Ni2+; Mn2+; Gly-Met; Mg; ala-L-Thr-L; ocdca; Taurine; H+; Zn2+; Gly-Leu; Co2+; Gly-Gln; L-Leucine; Ala-Leu; butanesulfonate; O2; Cu2+; methanesulfonate; Cd2+; Molybdate; CO2; Cbl; Hg2+; Isethionate; Sulfoacetate; L-alanylglycine; K+; Ala-His; Glycerol-3-phosphate; ala-L-asp-L; Cl-; gly-glu-L; gly-asn-L; fe3; L-Arabinose; Nitrate; L-Glutamine; Pb; Cys-Gly; Ala-Gln; L-Cysteate; hexanesulfonate.

Boundary reactions, cytosol, both ways: Biomass.